Pathway: Peroxisome - Comamonas terrigena
KEGG pathway ctez04146
Organism: Comamonas terrigena (Prokaryotes > Bacteria > Betaproteobacteria > Comamonas)
Genes are placed on KEGG's reference pathway by orthology. The organism may not use every step.
Only part of this genome's gene assignments is listed here.
Class: Cellular Processes > Transport and catabolism

Genes
icd (CT3_20720): isocitrate dehydrogenase [K00031; EC 1.1.1.42]
icdA (CT3_20830): isocitrate dehydrogenase [K00031; EC 1.1.1.42]
CT3_14610: hypothetical protein [K01578; EC 4.1.1.9]
hmgcL (CT3_04860): hydroxymethylglutaryl-CoA lyase [K01640; EC 4.1.3.4]
CT3_27850: hydroxymethylglutaryl-CoA lyase [K01640; EC 4.1.3.4]
fadD_1 (CT3_36820): long-chain-fatty-acid--CoA ligase [K01897; EC 6.2.1.3]
CT3_37720: long-chain-fatty-acid---CoA ligase [K01897; EC 6.2.1.3]
fadD_2 (CT3_40040): long-chain-fatty-acid--CoA ligase [K01897; EC 6.2.1.3]
katE (CT3_17580): catalase [K03781; EC 1.11.1.6]
sodA (CT3_16320): superoxide dismutase, Fe-Mn family [K04564; EC 1.15.1.1]
sodB (CT3_20860): superoxide dismutase, Fe-Mn family [K04564; EC 1.15.1.1]
sodC2 (CT3_21870): superoxide dismutase, Cu-Zn family [K04565; EC 1.15.1.1]
